# Coenzyme metabolism > molybdenum cofactor synthesis > precursor Z synthesis > accessory protein (CNX3)

Organism: Arabidopsis thaliana
Source: MapMan bin assignment (Mercator4 X4, Ensembl Plants 39)

Genes assigned to this bin (1):
- CNX3 (cofactor of nitrate reductase and xanthine dehydrogenase 3)

Identifier: 7.1.1.2
Parent bin: Coenzyme metabolism > molybdenum cofactor synthesis > precursor Z synthesis
